AGORA2 Clostridium phoceensis DSM 100334: Fatty acid oxidation
Organism: Clostridium phoceensis DSM 100334
9 reactions and 8 genes.

1. acetyl-CoA C-acyltransferase (butanoyl-CoA) (r), EC 2.3.1.16
   Acetyl-CoA + Butanoyl-CoA <=> 3-Oxohexanoyl-CoA + CoA  (cytosol)
   Genes: (BN1969_RS03480 or BN1969_RS14175) or BN1969_RS03480
   MetaNetX MNXR343

2. acetyl-CoA C-acyltransferase (hexanoyl-CoA) (r), EC 2.3.1.16
   Acetyl-CoA + Hexanoyl-CoA (n-C6:0CoA) <=> 3-Oxooctanoyl-CoA + CoA  (cytosol)
   Genes: BN1969_RS03480 or BN1969_RS14175
   MetaNetX MNXR344

3. acetyl-CoA C-acyltransferase (octanoyl-CoA) (r), EC 2.3.1.16
   Acetyl-CoA + Octanoyl-CoA (n-C8:0CoA) <=> 3-Oxodecanoyl-CoA + CoA  (cytosol)
   Genes: (BN1969_RS03480 or BN1969_RS14175) or (BN1969_RS14175 or BN1969_RS03480)
   MetaNetX MNXR345

4. acetyl-CoA C-acyltransferase (decanoyl-CoA) (r), EC 2.3.1.16
   Acetyl-CoA + Decanoyl-CoA (n-C10:0CoA) <=> 3-Oxododecanoyl-CoA + CoA  (cytosol)
   Genes: (BN1969_RS14175 or BN1969_RS03480) or (BN1969_RS03480 or BN1969_RS14175)
   MetaNetX MNXR346

5. acetyl-CoA C-acyltransferase (dodecanoyl-CoA) (r), EC 2.3.1.16
   Acetyl-CoA + Dodecanoyl-CoA (n-C12:0CoA) <=> 3-Oxotetradecanoyl-CoA + CoA  (cytosol)
   Genes: (BN1969_RS14175 or BN1969_RS03480) or (BN1969_RS14175 or BN1969_RS03480)
   MetaNetX MNXR347

6. acetyl-CoA C-acyltransferase (tetradecanoyl-CoA) (r), EC 2.3.1.16
   Acetyl-CoA + Tetradecanoyl-CoA (n-C14:0CoA) <=> 3-oxopalmitoyl-CoA(4-) + CoA  (cytosol)
   Genes: BN1969_RS14175 or BN1969_RS03480
   MetaNetX MNXR348

7. Acetyl Coenzyme A Carboxylase, EC 6.4.1.2
   Acetyl-CoA + ATP + Bicarbonate => ADP + H+ + Malonyl-CoA + phosphate  (cytosol)
   Genes: (BN1969_RS03170 or BN1969_RS03415) or (BN1969_RS03175 or BN1969_RS03415)
   Rhea 11311; KEGG R00742; MetaNetX MNXR95219

8. Malonyl Coenzyme A-Acp Transacylase, EC 2.3.1.85
   acyl carrier protein + Malonyl-CoA <=> CoA + Malonyl-[acyl-carrier protein]  (cytosol)
   Genes: BN1969_RS03150 or (BN1969_RS03190 or BN1969_RS08555)
   MetaNetX MNXR35619

9. Acetyl Coenzyme A Acp Transacylase, EC 2.3.1.38
   acyl carrier protein + Acetyl-CoA <=> Acetyl-ACP + CoA  (cytosol)
   Genes: BN1969_RS03190 or BN1969_RS08555
   MetaNetX MNXR35617

Genes: BN1969_RS03480, BN1969_RS14175, BN1969_RS03170, BN1969_RS03415, BN1969_RS03175, BN1969_RS03190, BN1969_RS08555, BN1969_RS03150